One subsystem of KBase model GCF_000814825.1, a genome-scale metabolic model of Berryella intestinalis: 13 reactions and 11 genes.
The model file names no subsystems; reactions are grouped by the subsystem or pathway that their identifiers have in BiGG, VMH, KEGG or MetaCyc, so a group may be only a fragment of its pathway.

reaction | equation | compartment | EC | gene rule | PMID
Cob(1)alamin transport via ABC system | H2O [cytosol] + ATP [cytosol] + Cbl [extracellular space] -> ADP [cytosol] + Phosphate [cytosol] + H+ [cytosol] + Cbl [cytosol] | several | 3.6.3.33 | JI75_RS01465 | -
arginine/ornithine antiporter | L-Arginine [extracellular space] + Ornithine [cytosol] <-> L-Arginine [cytosol] + Ornithine [extracellular space] | several | - | JI75_RS08315 and JI75_RS08410 | -
nonpolar-amino-acid-transporting ATPase | H2O [cytosol] + ATP [cytosol] + L-Methionine [extracellular space] -> ADP [cytosol] + Phosphate [cytosol] + L-Methionine [cytosol] + H+ [cytosol] | several | 3.6.3.22 | JI75_RS05000 and JI75_RS05915 | -
spermidine transport via ABC system | H2O [cytosol] + ATP [cytosol] + Spermidine [extracellular space] -> ADP [cytosol] + Phosphate [cytosol] + H+ [cytosol] + Spermidine [cytosol] | several | 3.6.3.31 | JI75_RS01415 | -
Pantothenate sodium symporter | PAN [extracellular space] + Na+ [extracellular space] <-> PAN [cytosol] + Na+ [cytosol] | several | - | JI75_RS07990 | -
D-methionine transport via ABC system | H2O [cytosol] + ATP [cytosol] + D-Methionine [extracellular space] -> ADP [cytosol] + Phosphate [cytosol] + H+ [cytosol] + D-Methionine [cytosol] | several | 7.4.2.j | JI75_RS05000 and JI75_RS05915 | -
putrescine transport via ABC system | H2O [cytosol] + ATP [cytosol] + Putrescine [extracellular space] -> ADP [cytosol] + Phosphate [cytosol] + H+ [cytosol] + Putrescine [cytosol] | several | 3.6.3.31 | JI75_RS01415 | -
Glycine betaine transport via ABC system | H2O [cytosol] + ATP [cytosol] + BET [extracellular space] -> ADP [cytosol] + Phosphate [cytosol] + H+ [cytosol] + BET [cytosol] | several | 3.A.1.12.- | JI75_RS00325 | -
formate transport in via proton symport | Formate [extracellular space] + H+ [extracellular space] <-> Formate [cytosol] + H+ [cytosol] | several | - | JI75_RS01360 | -
nonpolar-amino-acid-transporting ATPase | H2O [cytosol] + ATP [cytosol] + L-Proline [extracellular space] -> ADP [cytosol] + Phosphate [cytosol] + H+ [cytosol] + L-Proline [cytosol] | several | 3.6.3.22 | JI75_RS00325 | -
manganese transport in via proton symport | Mn2+ [extracellular space] + H+ [extracellular space] -> Mn2+ [cytosol] + H+ [cytosol] | several | 2.A.55.-.- | JI75_RS06805 | -
ATP phosphohydrolase (polar-amino-acid-importing) | H2O [cytosol] + ATP [cytosol] + L-Glutamine [extracellular space] -> ADP [cytosol] + Phosphate [cytosol] + L-Glutamine [cytosol] + H+ [cytosol] | several | 3.6.3.21, 7.4.2.1 | JI75_RS04970 | -
D-glucose transport via PEP:Pyr PTS | D-Glucose [extracellular space] + Phosphoenolpyruvate [cytosol] -> Pyruvate [cytosol] + D-glucose-6-phosphate [cytosol] | several | - | - | -

Genes: JI75_RS01465, JI75_RS08315, JI75_RS08410, JI75_RS05000, JI75_RS05915, JI75_RS01415, JI75_RS07990, JI75_RS00325, JI75_RS01360, JI75_RS06805, JI75_RS04970

Subsystem: Transport, Inner Membrane